Organism: Rattus norvegicus (translated from human by orthology)

Regulation collected from pathway and interaction resources:
A6J4J4 acts on [this gene product] [SPIKE; PMID 17525332]
Atf6 (Cyclic AMP-dependent transcription factor ATF-6 alpha) induces transcription of [this gene product] [ExTRI, SIGNOR, TRRUST, DoRothEA confidence D; PMID 17686766]
Myc (Myc proto-oncogene protein) represses transcription of [this gene product] [TFactS; PMID 11085504]
Binding partners, no direction known: Gnai2 [HPRD, SPIKE; PMID 9647645, 16189514]; Gnai3 [HINT, HPRD; PMID 11752444, 9647645]; Gnas [HINT, HPRD; PMID 9647645]; Gnas [HINT, HPRD; PMID 9647645]; Gnas [HINT, HPRD; PMID 9647645]; Gnas [HINT, HPRD; PMID 9647645]; Ptgs2 [HINT, HPRD, SPIKE; PMID 18493301, 8643612, 16189514]

Target: Nucb1
Identifier: A0A0G2K9Z3